L-methionine biosynthesis via de novo pathway in Boudabousia liubingyangii

Class: Amino-acid biosynthesis. Proteins placed by automatic annotation (unreviewed entries).

Sub-pathway: L-methionine from L-homocysteine (MetE route)
Step 1 of 1: 5-methyltetrahydropteroyltriglutamate--homocysteine S-methyltransferase (EC 2.1.1.14). Genes: metE (BSR29_07350, A0A1Q5PK89)
  5-methyltetrahydropteroyltri-L-glutamate + L-homocysteine = tetrahydropteroyltri-L-glutamate + L-methionine [RHEA:21196]
